Cofactor and Prosthetic Group Biosynthesis in Demequina aestuarii NBRC 106260
Subsystem of EMBL GEMs Demequina aestuarii NBRC 106260, a genome-scale metabolic model of Demequina aestuarii NBRC 106260. It holds 98 reactions and 86 genes.
The model file names no subsystems; reactions are grouped by the subsystem or pathway that their identifiers have in BiGG, VMH, KEGG or MetaCyc, so a group may be only a fragment of its pathway.

reaction | equation | compartment | EC | gene rule | PMID
4-amino-4-deoxychorismate synthase | Chorismate + L-Glutamine -> 4-amino-4-deoxychorismate + L-Glutamate | cytosol | 2.6.1.85 | WP_062137857.1 and WP_084631871.1 | -
4-aminobenzoate synthase | 4-amino-4-deoxychorismate -> 4-Aminobenzoate + H+ + Pyruvate | cytosol | 4.1.3.38 | WP_084631339.1 or WP_084631350.1 | -
Dihydropteroate synthase | 4-Aminobenzoate + 6-hydroxymethyl-dihydropterin pyrophosphate -> Dihydropteroate + Diphosphate | cytosol | 2.5.1.15 | WP_062136335.1 | -
Dihydrofolate synthase | ATP + Dihydropteroate + L-Glutamate -> ADP + 7,8-Dihydrofolate + H+ + Phosphate | cytosol | 6.3.2.17 | WP_062134963.1 | -
Dihydrofolate reductase | 7,8-Dihydrofolate + H+ + Nicotinamide adenine dinucleotide phosphate - reduced <-> Nicotinamide adenine dinucleotide phosphate + 5,6,7,8-Tetrahydrofolate | cytosol | 1.5.1.3 | WP_062134750.1 | -
1-deoxy-D-xylulose 5-phosphate synthase | Glyceraldehyde 3-phosphate + H+ + Pyruvate -> CO2 + 1-deoxy-D-xylulose 5-phosphate | cytosol | 2.2.1.7 | WP_062133500.1 | -
1-deoxy-D-xylulose reductoisomerase | 1-deoxy-D-xylulose 5-phosphate + H+ + Nicotinamide adenine dinucleotide phosphate - reduced -> 2-C-methyl-D-erythritol 4-phosphate + Nicotinamide adenine dinucleotide phosphate | cytosol | 1.1.1.267 | WP_062134821.1 | -
2-C-methyl-D-erythritol 4-phosphate cytidylyltransferase | 2-C-methyl-D-erythritol 4-phosphate + CTP + H+ -> 4-(cytidine 5'-diphospho)-2-C-methyl-D-erythritol + Diphosphate | cytosol | 2.7.7.60 | WP_062136271.1 | -
4-(cytidine 5'-diphospho)-2-C-methyl-D-erythritol kinase | 4-(cytidine 5'-diphospho)-2-C-methyl-D-erythritol + ATP -> 2-phospho-4-(cytidine 5'-diphospho)-2-C-methyl-D-erythritol + ADP + H+ | cytosol | 2.7.1.148 | WP_062136121.1 | -
2-C-methyl-D-erythritol 2,4-cyclodiphosphate synthase | 2-phospho-4-(cytidine 5'-diphospho)-2-C-methyl-D-erythritol -> 2-C-methyl-D-erythritol 2,4-cyclodiphosphate + CMP | cytosol | 4.6.1.12 | WP_062136269.1 | -
2C-methyl-D-erythritol 2,4 cyclodiphosphate dehydratase | 2-C-methyl-D-erythritol 2,4-cyclodiphosphate + Nicotinamide adenine dinucleotide - reduced -> 1-hydroxy-2-methyl-2-(E)-butenyl 4-diphosphate + H2O + Nicotinamide adenine dinucleotide | cytosol | - | WP_062134816.1 | -
1-hydroxy-2-methyl-2-(E)-butenyl 4-diphosphate reductase (dmpp) | H+ + 1-hydroxy-2-methyl-2-(E)-butenyl 4-diphosphate + Nicotinamide adenine dinucleotide - reduced -> Dimethylallyl diphosphate + H2O + Nicotinamide adenine dinucleotide | cytosol | 1.17.1.2 | WP_062134093.1 or WP_084631693.1 | -
Dimethylallyltranstransferase | Dimethylallyl diphosphate + Isopentenyl diphosphate -> Geranyl diphosphate + Diphosphate | cytosol | 2.5.1.1 | WP_062131322.1 or WP_062133430.1 or WP_084631968.1 | -
Geranyltranstransferase | Geranyl diphosphate + Isopentenyl diphosphate -> Farnesyl diphosphate + Diphosphate | cytosol | 2.5.1.10 | WP_062131322.1 or WP_062133430.1 or WP_062136036.1 or WP_062137868.1 | -
Octaprenyl pyrophosphate synthase | Farnesyl diphosphate + 5 Isopentenyl diphosphate -> All-trans-Octaprenyl diphosphate + 5 Diphosphate | cytosol | 2.5.1.90 | WP_062131322.1 | -
1,4-dihydroxy-2-naphthoate octaprenyltransferase | 1,4-Dihydroxy-2-naphthoate + All-trans-Octaprenyl diphosphate -> 2-Demethylmenaquinone 8 + CO2 + H+ + Diphosphate | cytosol | - | WP_062131263.1 | -
S-adenosylmethione:2-demethylmenaquinone methyltransferase | 2-Demethylmenaquinone 8 + S-Adenosyl-L-methionine -> S-Adenosyl-L-homocysteine + H+ + Menaquinone 8 | cytosol | - | WP_084631916.1 | -
L-aspartate oxidase | L-Aspartate + Menaquinone 8 -> H+ + Iminoaspartate + Menaquinol 8 | cytosol | - | WP_062136315.1 | -
Quinolinate synthase | Dihydroxyacetone phosphate + Iminoaspartate -> 2 H2O + Phosphate + Quinolinate | cytosol | 2.5.1.72 | WP_062133382.1 | -
Nicotinate-nucleotide diphosphorylase (carboxylating) | 2 H+ + 5-Phospho-alpha-D-ribose 1-diphosphate + Quinolinate -> CO2 + Nicotinate D-ribonucleotide + Diphosphate | cytosol | 2.4.2.19 | WP_062137223.1 | -
1-hydroxy-2-methyl-2-(E)-butenyl 4-diphosphate reductase (ipdp) | H+ + 1-hydroxy-2-methyl-2-(E)-butenyl 4-diphosphate + Nicotinamide adenine dinucleotide - reduced -> H2O + Isopentenyl diphosphate + Nicotinamide adenine dinucleotide | cytosol | 1.17.1.2 | WP_062134093.1 or WP_084631693.1 | -
Glutamyl-tRNA synthetase | ATP + L-Glutamate + TRNA (Glu) -> AMP + L-Glutamyl-tRNA(Glu) + Diphosphate | cytosol | 6.1.1.24 | - | -
Glutamyl-tRNA reductase | L-Glutamyl-tRNA(Glu) + H+ + Nicotinamide adenine dinucleotide phosphate - reduced -> L-Glutamate 1-semialdehyde + Nicotinamide adenine dinucleotide phosphate + TRNA (Glu) | cytosol | 1.2.1.70 | WP_084631699.1 | -
Glutamate-1-semialdehyde aminotransferase | L-Glutamate 1-semialdehyde <-> 5-Amino-4-oxopentanoate | cytosol | 5.4.3.8 | WP_062132967.1 | -
Porphobilinogen synthase | 2 5-Amino-4-oxopentanoate -> H+ + 2 H2O + Porphobilinogen | cytosol | 4.2.1.24 | WP_062132964.1 | -
Hydroxymethylbilane synthase | H2O + 4 Porphobilinogen -> Hydroxymethylbilane + 4 Ammonium | cytosol | 4.3.1.8 | WP_062132958.1 | -
Uroporphyrinogen-III synthase | Hydroxymethylbilane -> H2O + Uroporphyrinogen III | cytosol | 4.2.1.75 | WP_062132961.1 | -
Uroporphyrinogen methyltransferase | 2 S-Adenosyl-L-methionine + Uroporphyrinogen III -> 2 S-Adenosyl-L-homocysteine + Dihydrosirohydrochlorin + H+ | cytosol | 2.1.1.107 | WP_062132981.1 | -
Sirohydrochlorin dehydrogenase (NAD) | Dihydrosirohydrochlorin + Nicotinamide adenine dinucleotide -> H+ + Nicotinamide adenine dinucleotide - reduced + Sirohydrochlorin | cytosol | 1.3.1.76 | WP_062132981.1 | -
Sirohydrochlorin ferrochelatase | Fe2+ + Sirohydrochlorin -> 3 H+ + Siroheme | cytosol | 4.99.1.4 | WP_062132981.1 | -
SHCHD3 | Dihydrosirohydrochlorin + Nicotinamide adenine dinucleotide -> H+ + Nicotinamide adenine dinucleotide - reduced + Sirohydrochlorin 2 | cytosol | - | WP_062132981.1 | -
Uroporphyrinogen decarboxylase (uroporphyrinogen III) | 4 H+ + Uroporphyrinogen III -> 4 CO2 + Coproporphyrinogen III | cytosol | 4.1.1.37 | WP_062136015.1 | -
Coproporphyrinogen oxidase (O2 required) | Coproporphyrinogen III + 2 H+ + O2 -> 2 CO2 + 2 H2O + Protoporphyrinogen IX | cytosol | 1.3.3.3 | WP_062133072.1 | -
Protoporphyrinogen oxidase (aerobic) | 1.5 O2 + Protoporphyrinogen IX -> 3 H2O + Protoporphyrin | cytosol | 1.3.3.4 | WP_062132155.1 or WP_084631697.1 | -
Ferrochelatase | Fe2+ + Protoporphyrin -> 2 H+ + Protoheme | cytosol | 4.99.1.1 | WP_084631920.1 | -
O-Phospho-4-hydroxy-L-threonine:2-oxoglutarate aminotransferase | L-Glutamate + 2-Oxo-3-hydroxy-4-phosphobutanoate <-> 2-Oxoglutarate + O-Phospho-4-hydroxy-L-threonine | cytosol | 2.6.1.52 | WP_062136219.1 | -
2-oxoglutarate decarboxylase | 2-Oxoglutarate + H+ + Thiamine diphosphate -> CO2 + Succinate semialdehyde-thiamin diphosphate anion | cytosol | 4.1.1.71 | WP_062131276.1 | -
2-succinyl-6-hydroxy-2,4-cyclohexadiene 1-carboxylate synthase | Isochorismate + Succinate semialdehyde-thiamin diphosphate anion -> 2-Succinyl-6-hydroxy-2,4-cyclohexadiene-1-carboxylate + Pyruvate + Thiamine diphosphate | cytosol | - | WP_062131276.1 | -
O-succinylbenzoate-CoA synthase | 2-Succinyl-6-hydroxy-2,4-cyclohexadiene-1-carboxylate -> H2O + O-Succinylbenzoate | cytosol | 4.2.1.113 | WP_062131274.1 or WP_062134339.1 | -
O-succinylbenzoate-CoA ligase | ATP + Coenzyme A + O-Succinylbenzoate -> AMP + Diphosphate + O-Succinylbenzoyl-CoA | cytosol | 6.2.1.26 | WP_062131266.1 | -
Naphthoate synthase | O-Succinylbenzoyl-CoA -> Coenzyme A + 1,4-Dihydroxy-2-naphthoate | cytosol | 4.1.3.36 | WP_062131271.1 | -
4-Hydroxy-L-threonine synthase | H2O + O-Phospho-4-hydroxy-L-threonine -> 4-Hydroxy-L-threonine + Phosphate | cytosol | 4.2.3.1 | WP_062132101.1 | -
4-Hydroxy-L-threonine kinase | 4-Hydroxy-L-threonine + ATP -> ADP + H+ + O-Phospho-4-hydroxy-L-threonine | cytosol | 2.7.1 | - | -
Aspartate 1-decarboxylase | L-Aspartate + H+ -> Beta-Alanine + CO2 | cytosol | 4.1.1.15 | WP_062136318.1 or WP_084631155.1 | -
Pantothenate synthase | Beta-Alanine + ATP + (R)-Pantoate -> AMP + H+ + (R)-Pantothenate + Diphosphate | cytosol | 6.3.2.1 | WP_084631926.1 | -
Pantothenate kinase | ATP + (R)-Pantothenate -> D-4'-Phosphopantothenate + ADP + H+ | cytosol | 2.7.1.33 | WP_062131587.1 | -
Phosphopantothenate-cysteine ligase | D-4'-Phosphopantothenate + CTP + L-Cysteine -> N-((R)-4-Phosphopantothenoyl)-L-cysteine + CMP + H+ + Diphosphate | cytosol | 6.3.2.5 | WP_062133692.1 | -
Phosphopantothenoylcysteine decarboxylase | N-((R)-4-Phosphopantothenoyl)-L-cysteine + H+ -> CO2 + Pantetheine 4'-phosphate | cytosol | 4.1.1.36 | WP_062133692.1 | -
Pantetheine-phosphate adenylyltransferase | ATP + H+ + Pantetheine 4'-phosphate -> Dephospho-CoA + Diphosphate | cytosol | 2.7.7.3 | WP_062132795.1 | -
Dephospho-CoA kinase | ATP + Dephospho-CoA -> ADP + Coenzyme A + H+ | cytosol | 2.7.1.24 | WP_062134090.1 | -
L-aspartate oxidase | L-Aspartate + Ubiquinone-8 -> H+ + Iminoaspartate + Ubiquinol-8 | cytosol | - | WP_062136315.1 | -
L-aspartate oxidase | L-Aspartate + Fumarate -> H+ + Iminoaspartate + Succinate | cytosol | 1.5.99 | WP_062136315.1 | -
L-aspartate oxidase | L-Aspartate + O2 -> H+ + Hydrogen peroxide + Iminoaspartate | cytosol | 1.4.3.16 | WP_062136315.1 | -
Cyclic pyranopterin monophosphate synthase | GTP + H2O -> Cyclic pyranopterin monophosphate + Diphosphate | cytosol | 4.1.99.18 | WP_062132994.1 and WP_062133016.1 | -
Molybdopterin synthase | Cyclic pyranopterin monophosphate + Cu2+ + 2 MoaD Protein with thiocarboxylate -> 5 H+ + 2 MoaD Protein with carboxylate + Molybdopterin | cytosol | - | - | -
Molybdopterin synthase sulfurylase | ATP + H+ + MoaD Protein with carboxylate -> MoaD Protein with bound AMP + Diphosphate | cytosol | - | WP_062132989.1 | -
MoaD sulfuration (nadh, assumed) | IscS with bound sulfur + MoaD Protein with bound AMP + Nicotinamide adenine dinucleotide - reduced -> AMP + IscS sulfur acceptor protein + MoaD Protein with thiocarboxylate + Nicotinamide adenine dinucleotide | cytosol | - | - | -
ISC Cysteine desulfuration | L-Cysteine + IscS sulfur acceptor protein -> L-Alanine + IscS with bound sulfur | cytosol | - | WP_062132245.1 or WP_062133390.1 | -
Molybdopterin adenylyltransferase | ATP + H+ + Molybdopterin -> Adenylated molybdopterin + Diphosphate | cytosol | 2.7.7.75 | WP_062133022.1 | -
Bis-molybdenum cofactor synthase | Molybdenum cofactor + Adenylated molybdopterin -> AMP + Bis-molybdenum cofactor + Cu2+ | cytosol | - | WP_062132991.1 | -
Bis-molybdopterin guanine dinucleotide synthase (single GDP) | Bis-molybdenum cofactor + GTP + H+ -> Bis-molybdopterin mono-guanine dinucleotide + Diphosphate | cytosol | - | - | -
Bis-molybdopterin guanine dinucleotide synthase | Bis-molybdopterin mono-guanine dinucleotide + GTP + H+ -> Bis-molybdopterin guanine dinucleotide + Diphosphate | cytosol | - | - | -
Molybdenum cofactor synthase | 2 H+ + Molybdate + Adenylated molybdopterin -> AMP + Cu2+ + H2O + Molybdenum cofactor | cytosol | - | WP_062132991.1 | -
3,4-Dihydroxy-2-butanone-4-phosphate synthase | D-Ribulose 5-phosphate -> 3,4-dihydroxy-2-butanone 4-phosphate + Formate + H+ | cytosol | 4.1.99.12 | WP_062133718.1 | -
Riboflavin synthase | 4-(1-D-Ribitylamino)-5-aminouracil + 3,4-dihydroxy-2-butanone 4-phosphate -> 6,7-Dimethyl-8-(1-D-ribityl)lumazine + 2 H2O + Phosphate | cytosol | 2.5.1.78 | WP_062133715.1 and WP_062133722.1 | -
Riboflavin synthase | 2 6,7-Dimethyl-8-(1-D-ribityl)lumazine -> 4-(1-D-Ribitylamino)-5-aminouracil + Riboflavin | cytosol | 2.5.1.9 | WP_062133715.1 and WP_062133722.1 | -
Riboflavin kinase | ATP + Riboflavin -> ADP + FMN + H+ | cytosol | 2.7.1.26 | WP_062134794.1 or WP_062136960.1 | -
FMN adenylyltransferase | ATP + FMN + H+ -> Flavin adenine dinucleotide oxidized + Diphosphate | cytosol | 2.7.7.2 | WP_062134794.1 | -
FMN reductase | FMN + H+ + Nicotinamide adenine dinucleotide - reduced -> Reduced FMN + Nicotinamide adenine dinucleotide | cytosol | 1.5.1.42 | WP_062132922.1 or WP_062135182.1 | -
Erythrose 4-phosphate dehydrogenase | D-Erythrose 4-phosphate + H2O + Nicotinamide adenine dinucleotide <-> 4-Phospho-D-erythronate + 2 H+ + Nicotinamide adenine dinucleotide - reduced | cytosol | 1.2.1.72 | - | -
Erythronate 4-phosphate (4per) dehydrogenase | 4-Phospho-D-erythronate + Nicotinamide adenine dinucleotide <-> H+ + Nicotinamide adenine dinucleotide - reduced + 2-Oxo-3-hydroxy-4-phosphobutanoate | cytosol | 1.1.1.290 | - | -
GDP diphosphokinase | ATP + GDP -> AMP + H+ + Guanosine 3',5'-bis(diphosphate) | cytosol | 2.7.6.5 | - | -
Guanosine-3',5'-bis(diphosphate) 3'-diphosphatase | H2O + Guanosine 3',5'-bis(diphosphate) -> GDP + Diphosphate | cytosol | 3.1.7.2 | WP_062137186.1 | -
Glutathione oxidoreductase | Oxidized glutathione + H+ + Nicotinamide adenine dinucleotide phosphate - reduced <-> 2 Reduced glutathione + Nicotinamide adenine dinucleotide phosphate | cytosol | 1.8.1.7 | WP_062136512.1 | -
GTP cyclohydrolase I | GTP + H2O -> 2-Amino-4-hydroxy-6-(erythro-1,2,3-trihydroxypropyl)dihydropteridine triphosphate + Formate + H+ | cytosol | 3.5.4.16 | WP_084631753.1 | -
Dihydroneopterin triphosphate pyrophosphatase | 2-Amino-4-hydroxy-6-(erythro-1,2,3-trihydroxypropyl)dihydropteridine triphosphate + H2O -> Dihydroneopterin monophosphate + H+ + Diphosphate | cytosol | 3.6.1.67 | WP_062130782.1 or WP_062134288.1 or WP_062134592.1 | -
Dihydroneopterin monophosphate dephosphorylase | Dihydroneopterin monophosphate + H2O -> Dihydroneopterin + Phosphate | cytosol | 3.6.1.- | WP_062134592.1 | -
Dihydroneopterin aldolase reversible | Dihydroneopterin <-> 6-hydroxymethyl dihydropterin + Glycolaldehyde | cytosol | 4.1.2.25 | WP_062136333.1 | -
6-hydroxymethyl-dihydropterin pyrophosphokinase | 6-hydroxymethyl dihydropterin + ATP -> 6-hydroxymethyl-dihydropterin pyrophosphate + AMP + H+ | cytosol | 2.7.6.3 | - | -
GTP cyclohydrolase II (25drapp) | GTP + 3 H2O -> 2,5-Diamino-6-(ribosylamino)-4-(3H)-pyrimidinone 5'-phosphate + Formate + 2 H+ + Diphosphate | cytosol | 3.5.4.25 | - | -
Diaminohydroxyphosphoribosylaminopryrimidine deaminase (25drapp) | 2,5-Diamino-6-(ribosylamino)-4-(3H)-pyrimidinone 5'-phosphate + H+ + H2O -> 5-Amino-6-(5'-phosphoribosylamino)uracil + Ammonium | cytosol | 3.5.4.26 | WP_062133712.1 | -
5-amino-6-(5-phosphoribosylamino)uracil reductase | 5-Amino-6-(5'-phosphoribosylamino)uracil + H+ + Nicotinamide adenine dinucleotide phosphate - reduced -> 5-Amino-6-(5'-phosphoribitylamino)uracil + Nicotinamide adenine dinucleotide phosphate | cytosol | 1.1.1.193 | - | -
Pyrimidine phosphatase | 5-Amino-6-(5'-phosphoribitylamino)uracil + H2O -> 4-(1-D-Ribitylamino)-5-aminouracil + Phosphate | cytosol | 3.1.3.- | - | -
GTP diphosphokinase | ATP + GTP -> AMP + Guanosine 3'-diphosphate 5'-triphosphate + H+ | cytosol | 2.7.6.5 | WP_084631881.1 or WP_084631910.1 | -
Guanosine 3'-diphosphate 5'-triphosphate 3'-diphosphatase | Guanosine 3'-diphosphate 5'-triphosphate + H2O -> GTP + Diphosphate | cytosol | 3.1.7.2 | WP_062137186.1 | -
Isochorismate synthase | Chorismate <-> Isochorismate | cytosol | 5.4.4.2 | WP_062131285.1 | -
3-methyl-2-oxobutanoate hydroxymethyltransferase | 3-Methyl-2-oxobutanoate + H2O + 5,10-Methylenetetrahydrofolate -> 2-Dehydropantoate + 5,6,7,8-Tetrahydrofolate | cytosol | 2.1.2.11 | WP_062133279.1 | -
2-dehydropantoate 2-reductase | 2-Dehydropantoate + H+ + Nicotinamide adenine dinucleotide phosphate - reduced -> Nicotinamide adenine dinucleotide phosphate + (R)-Pantoate | cytosol | 1.1.1.169 | WP_062132483.1 | -
NAD diphosphatase | H2O + Nicotinamide adenine dinucleotide -> AMP + 2 H+ + NMN | cytosol | 3.6.1.9 | WP_062131893.1 or WP_062132411.1 | -
NMN nucleosidase | H2O + NMN -> H+ + Nicotinamide + Alpha-D-Ribose 5-phosphate | cytosol | 3.2.2.14 | - | -
Nicotinamidase | H2O + Nicotinamide -> Nicotinate + Ammonium | cytosol | 3.5.1.19 | WP_062135624.1 or WP_062137135.1 | -
NAD kinase | ATP + Nicotinamide adenine dinucleotide -> ADP + H+ + Nicotinamide adenine dinucleotide phosphate | cytosol | 2.7.1.23 | WP_062134304.1 | -
NAD synthase (nh3) | ATP + Deamino-NAD+ + Ammonium -> AMP + H+ + Nicotinamide adenine dinucleotide + Diphosphate | cytosol | 6.3.1.5 | WP_062133281.1 | -
Pyridoxine kinase | ATP + Pyridoxine -> ADP + H+ + Pyridoxine 5'-phosphate | cytosol | 2.7.1.35 | - | -
Pyridoxine 5'-phosphate oxidase | O2 + Pyridoxine 5'-phosphate -> Hydrogen peroxide + Pyridoxal 5'-phosphate | cytosol | 1.4.3.5 | WP_062133347.1 | -
Ribosylnicotinamide kinase | ATP + N Ribosylnicotinamide C11H15N2O5 -> ADP + H+ + NMN | cytosol | 2.7.1.22 | WP_062130665.1 | -
Thiamine kinase | ATP + Thiamin -> ADP + H+ + Thiamin monophosphate | cytosol | 2.7.1.89 | - | -
Thiamine-phosphate kinase | ATP + Thiamin monophosphate -> ADP + Thiamine diphosphate | cytosol | 2.7.4.16 | WP_062132781.1 | -

Genes: WP_062132101.1, WP_084631339.1, WP_084631350.1, WP_062137857.1, WP_084631871.1, WP_084631916.1, WP_062136318.1, WP_084631155.1, WP_062136315.1, WP_062132991.1, WP_062136121.1, WP_062132994.1, WP_062133016.1, WP_062133072.1, WP_062133718.1, WP_062134750.1, WP_062134963.1, WP_062131263.1, WP_062136333.1, WP_062133712.1, WP_062136335.1, WP_062131322.1, WP_062133430.1, WP_084631968.1, WP_062134093.1, WP_084631693.1, WP_062134592.1, WP_062130782.1, WP_062134288.1, WP_062134090.1, WP_062132483.1, WP_062134821.1, WP_062133500.1, WP_084631920.1, WP_062134794.1, WP_062132922.1, WP_062135182.1, WP_062132967.1, WP_062137186.1, WP_084631699.1, WP_062136036.1, WP_062137868.1, WP_062136512.1, WP_084631753.1, WP_084631881.1, WP_084631910.1, WP_062132958.1, WP_062131285.1, WP_062132245.1, WP_062133390.1, WP_062134816.1, WP_062136269.1, WP_062136271.1, WP_062133279.1, WP_062133022.1, WP_062132989.1, WP_062131893.1, WP_062132411.1, WP_062134304.1, WP_062133281.1, WP_062135624.1, WP_062137135.1, WP_062137223.1, WP_062131271.1, WP_062136219.1, WP_062131276.1, WP_084631926.1, WP_062133347.1, WP_062131587.1, WP_062132964.1, WP_062133692.1, WP_062132155.1, WP_084631697.1, WP_062132795.1, WP_062133382.1, WP_062136960.1, WP_062133715.1, WP_062133722.1, WP_062130665.1, WP_062132981.1, WP_062131266.1, WP_062131274.1, WP_062134339.1, WP_062132781.1, WP_062132961.1, WP_062136015.1